Organism: Nocardioides mangrovicus. Proteins placed by automatic annotation (unreviewed entries).

Sub-pathway: heme O from protoheme
Step 1 of 1: heme o synthase (EC 2.5.1.141). Genes: ctaB (D9V37_12530, A0A3L8P4I5)
  heme b + (2E,6E)-farnesyl diphosphate + H2O = Fe(II)-heme o + diphosphate [RHEA:28070]

Pathway: heme O biosynthesis (porphyrin-containing compound metabolism) in Nocardioides mangrovicus.
